L-proline biosynthesis in Metabacillus idriensis

Class: Amino-acid biosynthesis. Proteins placed by automatic annotation (unreviewed entries).

Sub-pathway: L-glutamate 5-semialdehyde from L-glutamate
Step 1 of 2: glutamate 5-kinase (EC 2.7.2.11). Genes: proB (GJU41_03265, A0A6I2M4W3), proB (GJU41_14140, A0A6I2MCU1)
  L-glutamate + ATP = L-glutamyl 5-phosphate + ADP [RHEA:14877]
Step 2 of 2: glutamate-5-semialdehyde dehydrogenase (EC 1.2.1.41). Genes: proA (GJU41_03270, A0A6I2M4G0), proA (GJU41_14135, A0A6I2MDL8)
  L-glutamate 5-semialdehyde + phosphate + NADP(+) = L-glutamyl 5-phosphate + NADPH + H(+) [RHEA:19541]

Sub-pathway: L-glutamate 5-semialdehyde from L-ornithine
Step 1 of 1: ornithine aminotransferase (EC 2.6.1.13). Genes: rocD (GJU41_00860, A0A6I2M353), rocD (GJU41_01670, A0A6I2M722)
  a 2-oxocarboxylate + L-ornithine = L-glutamate 5-semialdehyde + an L-alpha-amino acid [RHEA:13877]

Sub-pathway: L-proline from L-glutamate 5-semialdehyde
Step 1 of 1: pyrroline-5-carboxylate reductase (EC 1.5.1.2). Genes: proC (GJU41_16470, A0A6I2MCS2)
  L-proline + NAD(+) = (S)-1-pyrroline-5-carboxylate + NADH + 2 H(+) [RHEA:14105]
  L-proline + NADP(+) = (S)-1-pyrroline-5-carboxylate + NADPH + 2 H(+) [RHEA:14109]
Step 1 of 1: pyrroline-5-carboxylate reductase (EC 1.5.1.2). Genes: proC (GJU41_01005, A0A6I2M5D7), proC (GJU41_14145, A0A6I2MAF8)
  L-proline + NADP(+) = (S)-1-pyrroline-5-carboxylate + NADPH + 2 H(+) [RHEA:14109]
  L-proline + NAD(+) = (S)-1-pyrroline-5-carboxylate + NADH + 2 H(+) [RHEA:14105]
